Tetracycline biosynthesis in Leishmania donovani
Subsystem of Path2Models BMID000000142254, a genome-scale metabolic model of Leishmania donovani. It holds 1 reaction and 1 gene.
The model assigns no subsystems; reactions are grouped by the KEGG pathway of their KEGG reaction, so a group may be only a fragment of its pathway. Arrows are two-way because the pipeline did not curate directions.

- H(+) + malonyl-CoA(5-) + ADP + phosphate <-> acetyl-CoA(4-) + ATP + bicarbonate in the intracellular. Acetyl-CoA:carbon-dioxide ligase (ADP-forming) (EC 6.4.1.2), encoded by LDBPK_313080.